Acylglycerides metabolism in Haemonchus contortus
Subsystem of Am_c (haecon-GEM), a genome-scale metabolic model of Haemonchus contortus. It holds 4 reactions and 14 genes.

1. ATP:1,2-diacylglycerol 3-phosphotransferase (MAR00604), EC 2.7.1.107
   1,2-diacylglycerol-LD-TAG pool + ATP => ADP + H+ + phosphatidate-LD-TAG pool  (cytosol)
   Genes: V3C99_001484 or V3C99_007868 or V3C99_011050 or V3C99_017350 or V3C99_018886

2. acyl-CoA:1,2-diacyl-sn-glycerol O-acyltransferase (MAR00605), EC 2.3.1.20, 2.3.1.22
   1,2-diacylglycerol-LD-TAG pool + acyl-CoA pool => CoA + TAG-LD pool  (cytosol)
   Genes: V3C99_004067 or V3C99_016263 or V3C99_017008

3. 1,2-diacyl-sn-glycerol acylhydrolase (MAR00670), EC 3.1.1.3
   1,2-diacylglycerol-LD-PE pool + H2O => 1-acylglycerol-LD-PE pool + H+ + fatty acid pool  (cytosol)
   Genes: V3C99_000186 or V3C99_000993 or V3C99_012787 or V3C99_014168 or V3C99_017770

4. Acyl-CoA:glycerone-phosphate O-acyltransferase (MAR07588), EC 2.3.1.42
   DHAP + acyl-CoA pool => acylglycerone-phosphate + CoA  (cytosol)
   Genes: V3C99_012221